Organism: Sequoiadendron giganteum
Source: MapMan bin assignment (PLAZA 5.0)

Genes assigned to this bin (2):
- SEGI_10674
- SEGI_13482

MapMan bin: RNA processing > pre-mRNA splicing > U2-type-intron-specific major spliceosome > U2 small nuclear ribonucleoprotein particle (snRNP) > splicing factor 3A complex > component SF3A3
Identifier: 16.2.1.2.3.3
Parent bin: RNA processing > pre-mRNA splicing > U2-type-intron-specific major spliceosome > U2 small nuclear ribonucleoprotein particle (snRNP) > splicing factor 3A complex
